Fatty acid biosynthesis in Chitinophaga niabensis

Class: Lipid metabolism. Proteins placed by automatic annotation (unreviewed entries).

Member: beta-ketoacyl-[acyl-carrier-protein] synthase III (EC 2.3.1.180). Genes: fabH (SAMN04488055_3322, A0A1N6HDM8)
  malonyl-[ACP] + acetyl-CoA + H(+) = 3-oxobutanoyl-[ACP] + CO2 + CoA [RHEA:12080]
Member: 3-oxoacyl-[acyl-carrier-protein] reductase (EC 1.1.1.100). Genes: SAMN04488055_4103 (A0A1N6JK04)
  a (3R)-hydroxyacyl-[ACP] + NADP(+) = a 3-oxoacyl-[ACP] + NADPH + H(+) [RHEA:17397]
Member: beta-ketoacyl-[acyl-carrier-protein] synthase I (EC 2.3.1.41); beta-ketoacyl-[acyl-carrier-protein] synthase II (EC 2.3.1.179). Genes: SAMN04488055_0168 (A0A1N6D2N5), SAMN04488055_3882 (A0A1N6JDE2), SAMN04488055_4948 (A0A1N6K2E2)
  a fatty acyl-[ACP] + malonyl-[ACP] + H(+) = a 3-oxoacyl-[ACP] + holo-[ACP] + CO2 [RHEA:22836]
  (9Z)-hexadecenoyl-[ACP] + malonyl-[ACP] + H(+) = 3-oxo-(11Z)-octadecenoyl-[ACP] + holo-[ACP] + CO2 [RHEA:55040]
Other members. Genes: acpP (SAMN04488055_2838, A0A1N6GL69), SAMN04488055_2978 (A0A1N6GU82), acpP (SAMN04488055_3883, A0A1N6JD11)
